DNA replication - Ferroplasma sp. BR_04
KEGG pathway feo03030
Organism: Ferroplasma sp. BR_04 (Prokaryotes > Archaea > Thermoplasmatota > Thermoplasmatales)
Derived from the reference map by orthology, which does not show that the pathway is active here.
Only part of this genome's gene assignments is listed here.
Class: Genetic Information Processing > Replication and repair

A complex network of interacting proteins and enzymes is required for DNA replication. Generally, DNA replication follows a multistep enzymatic pathway. At the DNA replication fork, a DNA helicase (DnaB or MCM complex) precedes the DNA synthetic machinery and unwinds the duplex parental DNA in cooperation with the SSB or RPA. On the leading strand, replication occurs continuously in a 5 to 3 direction, whereas on the lagging strand, DNA replication occurs discontinuously by synthesis and joining of short Okazaki fragments. In prokaryotes, the leading strand replication apparatus consists of a DNA polymerase (pol III core), a sliding clamp (beta), and a clamp loader (gamma delta complex). The DNA primase (DnaG) is needed to form RNA primers. Normally, during replication of the lagging-strand DNA template, an RNA primer is removed either by an RNase H or by the 5 to 3 exonuclease activity of DNA pol I, and the DNA ligase joins the Okazaki fragments. In eukaryotes, three DNA polymerases (alpha, delta, and epsilon) have been identified. DNA primase forms a permanent complex with DNA polymerase alpha. PCNA and RFC function as a clamp and a clamp loader. FEN 1 and RNase H1 remove the RNA from the Okazaki fragments and DNA ligase I joins the DNA.

Genes
- fen (RE471_08365): flap endonuclease-1 [K04799; EC 3.1.-.-]
